phosphatidylcholine biosynthesis II in Chordaria linearis
Subsystem of phaeogem Chordaria linearis, a genome-scale metabolic model of Chordaria linearis. It holds 5 reactions and 7 genes.

1. phosphoethanolamine N-methyltransferase
   S-adenosyl-L-methionine + O-phosphoethanolamine => H+ + S-adenosyl-L-homocysteine + N-methylethanolamine phosphate  (cytosol)
   Genes: C_linearis_contig2_4739_1

2. phosphoethanolamine N-methyltransferase
   S-adenosyl-L-methionine + N-methylethanolamine phosphate => H+ + N-dimethylethanolamine phosphate + S-adenosyl-L-homocysteine  (cytosol)
   Genes: C_linearis_contig2_4739_1

3. phosphoethanolamine N-methyltransferase
   S-adenosyl-L-methionine + N-dimethylethanolamine phosphate => S-adenosyl-L-homocysteine + H+ + phosphocholine  (cytosol)
   Genes: C_linearis_contig2_4739_1

4. CTP:choline-phosphate cytidylyltransferase
   CTP + phosphocholine + H+ => CDP-choline + diphosphate  (cytosol)
   Genes: (C_linearis_contig61_13363_1) or (C_linearis_contig19_4639_1)

5. diacylglycerol cholinephosphotransferase
   a 1,2-diacyl-sn-glycerol + CDP-choline <=> a phosphatidylcholine + CMP + H+  (cytosol)
   Genes: (C_linearis_contig91_16841_1) or (C_linearis_contig8_15514_1) or (C_linearis_contig20_5107_1) or (C_linearis_contig43_10618_1) or (C_linearis_contig91_16841_1 and C_linearis_contig8_15514_1)